One subsystem of AGORA2 Bulleidia extructa W1219, a genome-scale metabolic model of Bulleidia extructa W1219, version 2.01: 12 reactions and 13 genes.

1. Deoxyribokinase, EC 2.7.1.15
   ATP + 2-deoxy-D-ribose -> 2-deoxy-D-ribose 5-phosphate(2-) + ADP + proton  (cytosol)
   Genes: g.2936.peg.659

2. 2-Deoxy-D-ribose-5-phosphate acetaldehyde-lyase, EC 4.1.2.4
   2-deoxy-D-ribose 5-phosphate(2-) <-> Acetaldehyde + Glyceraldehyde 3-phosphate  (cytosol)
   Genes: g.2936.peg.53

3. 2-dehydro-3-deoxy-D-gluconate-6-phosphate, EC 4.1.2.14
   2-Dehydro-3-deoxy-D-gluconate 6-phosphate <-> Glyceraldehyde 3-phosphate + Pyruvate  (cytosol)
   Genes: 679192.3.1336_1.peg

4. Transketolase, EC 2.2.1.1
   alpha-D-Ribose 5-phosphate + D-xylulose 5-phosphate(2-) <-> Glyceraldehyde 3-phosphate + Sedoheptulose 7-phosphate  (cytosol)
   Genes: 679192.3.332_44.peg or 679192.3.333_43.peg

5. Transketolase, EC 2.2.1.1
   D-Erythrose 4-phosphate + D-xylulose 5-phosphate(2-) <-> D-Fructose 6-phosphate + Glyceraldehyde 3-phosphate  (cytosol)
   Genes: 679192.3.332_44.peg or 679192.3.333_43.peg

6. ATPSedoheptulose 7-phosphate 1-phosphotransferase, EC 2.7.1.11
   ATP + Sedoheptulose 7-phosphate -> ADP + proton + Sedoheptulose 1,7-bisphosphate  (cytosol)
   Genes: g.2936.peg.1029

7. Sedoheptulose 1,7-bisphosphate D-glyceraldehyde-3-phosphate-lyase, EC 4.1.2.13
   Sedoheptulose 1,7-bisphosphate <-> Dihydroxyacetone phosphate + D-Erythrose 4-phosphate  (cytosol)
   Genes: g.2936.peg.434 or g.2936.peg.1376

8. Phosphopentomutase, EC 5.4.2.-, 5.4.2.2, 5.4.2.7
   alpha-D-Ribose 1-phosphate <-> alpha-D-Ribose 5-phosphate  (cytosol)
   Genes: g.2936.peg.106

9. Phosphoribosylpyrophosphate Synthetase, EC 2.7.6.1
   ATP + alpha-D-Ribose 5-phosphate <-> AMP + proton + 5-Phospho-alpha-D-ribose 1-diphosphate  (cytosol)
   Genes: g.2936.peg.399

10. Ribose-5-Phosphate Isomerase, EC 5.3.1.6
   alpha-D-Ribose 5-phosphate <-> D-ribulose 5-phosphate(2-)  (cytosol)
   Genes: 679192.3.peg.201

11. Ribulose 5-Phosphate 3-Epimerase, EC 5.1.3.1
   D-ribulose 5-phosphate(2-) <-> D-xylulose 5-phosphate(2-)  (cytosol)
   Genes: g.2936.peg.1045 or g.2936.peg.168

12. Ribokinase, EC 2.7.1.15
   ATP + D-ribose -> ADP + proton + alpha-D-Ribose 5-phosphate  (cytosol)
   Genes: g.2936.peg.659

Genes: g.2936.peg.659, g.2936.peg.53, 679192.3.1336_1.peg, g.2936.peg.434, g.2936.peg.1376, g.2936.peg.1029, g.2936.peg.106, g.2936.peg.399, g.2936.peg.1045, g.2936.peg.168, 679192.3.peg.201, 679192.3.332_44.peg, 679192.3.333_43.peg

Subsystem: Pentose phosphate pathway